AGORA2 Staphylococcus xylosus ERR2221122: Plant polysaccharide degradation
Organism: Staphylococcus xylosus ERR2221122
4 reactions and 2 genes.

1. arabinotriose arabinosidase (ARABASE3e), EC 3.2.1.55
   Arabinotriose + 2 H2O => 3 L-arabinose  (extracellular space)
   Genes: ERR2221122.contigs.RAST.CDS.893

2. a-galactosidase (melibiose) (GALS3), EC 3.2.1.22
   H2O + Melibiose => D-Galactose + D-glucose  (cytosol)
   Genes: ERR2221122.contigs.RAST.CDS.1228

3. a-galactosidase (stachyose) (STYSGH), EC 3.2.1.22
   H2O + Stachyose <=> D-Galactose + Raffinose  (cytosol)
   Genes: ERR2221122.contigs.RAST.CDS.1228

4. Raffinose galactohydrolase (RAFGH), EC 3.2.1.22
   H2O + Raffinose => D-Galactose + Sucrose  (cytosol)
   Genes: ERR2221122.contigs.RAST.CDS.1228

Genes: ERR2221122.contigs.RAST.CDS.893, ERR2221122.contigs.RAST.CDS.1228